CABP1
Organism: Homo sapiens

Predicted complexes listed under this subunit:
- HARS2, CABP1 [hu.MAP2]
- CABP2, CABP1 [hu.MAP3]
- CABP2, CABP1, SIX4 [hu.MAP3]
- HARS2, CABP2, CABP1 [hu.MAP3]
- B7WP89, CABP2, CABP1 [hu.MAP3]